Organism: Zea mays
Source: MapMan bin assignment (PLAZA 5.0)

Genes assigned to this bin (1):
- LOC100283449 (beta alanine synthase 1)

MapMan bin: Nucleotide metabolism > pyrimidines > catabolism > beta-ureidopropionase (PYD3)
Identifier: 6.2.4.5
Parent bin: Nucleotide metabolism > pyrimidines > catabolism
